Polypeptide chain elongation in Alkalicella caledoniensis

Class: Protein biosynthesis. Proteins placed by automatic annotation (unreviewed entries).

Other members. Genes: efp (HYG86_15870, A0A7G9WBT0)
